A KEGG organism pathway
Organism: Actinoplanes oblitus (Prokaryotes > Bacteria > Actinomycetota > Actinoplanes)
Genes are placed on KEGG's reference pathway by orthology. The organism may not use every step.
Only part of this genome's gene assignments is listed here.

Reactions
  6-Sulfo-beta-D-quinovose <=> 6-Deoxy-6-sulfo-D-fructose (R10765, EC 5.3.1.31). Catalysed by sulfoquinovose isomerase: ACTOB_004251.
  (2R)-3-Sulfolactate <=> 3-Sulfopyruvate. (2R)-3-Sulfolactate + NAD+ <=> 3-Sulfopyruvate + NADH + H+ (R07136, EC 1.1.1.37). Catalysed by malate dehydrogenase: ACTOB_002384.

Name of this pathway: Sulfoquinovose metabolism - Actinoplanes oblitus
KEGG pathway aou00566
